L-lysine degradation via saccharopine pathway in Acetobacter aceti

Class: Amino-acid degradation. Proteins placed by automatic annotation (unreviewed entries).

Sub-pathway: glutaryl-CoA from L-lysine
Step 6 of 6: dihydrolipoyllysine-residue succinyltransferase (EC 2.3.1.61). Genes: A0U92_01320 (A0A1U9KCY7)
  N(6)-[(R)-dihydrolipoyl]-L-lysyl-[protein] + succinyl-CoA = N(6)-[(R)-S(8)-succinyldihydrolipoyl]-L-lysyl-[protein] + CoA [RHEA:15213]
